Regulon: Sme2.5_13587.1_g00002.1 targets (part 2 of 2)
Species: Solanum melongena
Database: PlantRegMap
Method: promoter scan with the factor's binding motif, no further support

Genes with the motif in their promoter, continued:
Sme2.5_03875.1_g00005.1, Sme2.5_03877.1_g00007.1, Sme2.5_03882.1_g00003.1, Sme2.5_03884.1_g00003.1, Sme2.5_03888.1_g00005.1, Sme2.5_03889.1_g00006.1, Sme2.5_03898.1_g00001.1, Sme2.5_03920.1_g00002.1, Sme2.5_03935.1_g00004.1, Sme2.5_03953.1_g00008.1, Sme2.5_03955.1_g00001.1, Sme2.5_03955.1_g00002.1, Sme2.5_03996.1_g00001.1, Sme2.5_04004.1_g00009.1, Sme2.5_04011.1_g00001.1, Sme2.5_04043.1_g00003.1, Sme2.5_04052.1_g00008.1, Sme2.5_04055.1_g00004.1, Sme2.5_04068.1_g00003.1, Sme2.5_04079.1_g00003.1, Sme2.5_04081.1_g00001.1, Sme2.5_04081.1_g00002.1, Sme2.5_04084.1_g00001.1, Sme2.5_04084.1_g00004.1, Sme2.5_04084.1_g00005.1,
Sme2.5_04084.1_g00006.1, Sme2.5_04094.1_g00001.1, Sme2.5_04099.1_g00003.1, Sme2.5_04106.1_g00007.1, Sme2.5_04120.1_g00002.1, Sme2.5_04147.1_g00010.1, Sme2.5_04148.1_g00002.1, Sme2.5_04229.1_g00009.1, Sme2.5_04280.1_g00004.1, Sme2.5_04287.1_g00006.1, Sme2.5_04301.1_g00002.1, Sme2.5_04329.1_g00003.1, Sme2.5_04375.1_g00007.1, Sme2.5_04393.1_g00002.1, Sme2.5_04399.1_g00001.1, Sme2.5_04405.1_g00001.1, Sme2.5_04440.1_g00001.1, Sme2.5_04442.1_g00006.1, Sme2.5_04472.1_g00003.1, Sme2.5_04484.1_g00001.1, Sme2.5_04515.1_g00002.1, Sme2.5_04522.1_g00003.1, Sme2.5_04523.1_g00002.1, Sme2.5_04532.1_g00003.1, Sme2.5_04536.1_g00004.1,
Sme2.5_04564.1_g00010.1, Sme2.5_04583.1_g00010.1, Sme2.5_04608.1_g00005.1, Sme2.5_04620.1_g00006.1, Sme2.5_04638.1_g00002.1, Sme2.5_04638.1_g00009.1, Sme2.5_04722.1_g00003.1, Sme2.5_04732.1_g00004.1, Sme2.5_04736.1_g00002.1, Sme2.5_04736.1_g00003.1, Sme2.5_04755.1_g00003.1, Sme2.5_04757.1_g00002.1, Sme2.5_04759.1_g00002.1, Sme2.5_04759.1_g00005.1, Sme2.5_04759.1_g00011.1, Sme2.5_04759.1_g00012.1, Sme2.5_04768.1_g00003.1, Sme2.5_04815.1_g00005.1, Sme2.5_04829.1_g00004.1, Sme2.5_04843.1_g00004.1, Sme2.5_04891.1_g00001.1, Sme2.5_04898.1_g00003.1, Sme2.5_04902.1_g00002.1, Sme2.5_04910.1_g00005.1, Sme2.5_04912.1_g00007.1,
Sme2.5_04919.1_g00003.1, Sme2.5_04919.1_g00004.1, Sme2.5_04941.1_g00002.1, Sme2.5_04943.1_g00002.1, Sme2.5_04970.1_g00001.1, Sme2.5_04978.1_g00004.1, Sme2.5_04983.1_g00005.1, Sme2.5_05006.1_g00003.1, Sme2.5_05012.1_g00010.1, Sme2.5_05019.1_g00002.1, Sme2.5_05037.1_g00008.1, Sme2.5_05040.1_g00001.1, Sme2.5_05043.1_g00004.1, Sme2.5_05052.1_g00002.1, Sme2.5_05066.1_g00001.1, Sme2.5_05081.1_g00003.1, Sme2.5_05084.1_g00002.1, Sme2.5_05095.1_g00002.1, Sme2.5_05103.1_g00004.1, Sme2.5_05106.1_g00002.1, Sme2.5_05111.1_g00004.1, Sme2.5_05119.1_g00006.1, Sme2.5_05133.1_g00004.1, Sme2.5_05157.1_g00001.1, Sme2.5_05161.1_g00007.1,
Sme2.5_05170.1_g00003.1, Sme2.5_05172.1_g00009.1, Sme2.5_05174.1_g00004.1, Sme2.5_05178.1_g00003.1, Sme2.5_05180.1_g00004.1, Sme2.5_05185.1_g00005.1, Sme2.5_05197.1_g00003.1, Sme2.5_05239.1_g00001.1, Sme2.5_05247.1_g00010.1, Sme2.5_05249.1_g00002.1, Sme2.5_05262.1_g00006.1, Sme2.5_05293.1_g00001.1, Sme2.5_05293.1_g00002.1, Sme2.5_05302.1_g00002.1, Sme2.5_05308.1_g00002.1, Sme2.5_05316.1_g00007.1, Sme2.5_05316.1_g00008.1, Sme2.5_05323.1_g00001.1, Sme2.5_05339.1_g00004.1, Sme2.5_05344.1_g00003.1, Sme2.5_05372.1_g00005.1, Sme2.5_05376.1_g00002.1, Sme2.5_05406.1_g00003.1, Sme2.5_05423.1_g00003.1, Sme2.5_05444.1_g00005.1,
Sme2.5_05444.1_g00006.1, Sme2.5_05447.1_g00006.1, Sme2.5_05467.1_g00003.1, Sme2.5_05481.1_g00002.1, Sme2.5_05558.1_g00002.1, Sme2.5_05567.1_g00003.1, Sme2.5_05569.1_g00001.1, Sme2.5_05592.1_g00004.1, Sme2.5_05592.1_g00005.1, Sme2.5_05592.1_g00006.1, Sme2.5_05593.1_g00001.1, Sme2.5_05594.1_g00002.1, Sme2.5_05594.1_g00003.1, Sme2.5_05618.1_g00001.1, Sme2.5_05628.1_g00003.1, Sme2.5_05651.1_g00002.1, Sme2.5_05669.1_g00001.1, Sme2.5_05678.1_g00003.1, Sme2.5_05704.1_g00001.1, Sme2.5_05711.1_g00002.1, Sme2.5_05719.1_g00002.1, Sme2.5_05722.1_g00005.1, Sme2.5_05733.1_g00005.1, Sme2.5_05733.1_g00006.1, Sme2.5_05784.1_g00006.1,
Sme2.5_05785.1_g00007.1, Sme2.5_05807.1_g00002.1, Sme2.5_05841.1_g00002.1, Sme2.5_05845.1_g00005.1, Sme2.5_05899.1_g00004.1, Sme2.5_05899.1_g00005.1, Sme2.5_05900.1_g00001.1, Sme2.5_05937.1_g00001.1, Sme2.5_05946.1_g00002.1, Sme2.5_05946.1_g00006.1, Sme2.5_05962.1_g00002.1, Sme2.5_05975.1_g00003.1, Sme2.5_05996.1_g00003.1, Sme2.5_06000.1_g00002.1, Sme2.5_06002.1_g00003.1, Sme2.5_06010.1_g00003.1, Sme2.5_06032.1_g00002.1, Sme2.5_06038.1_g00002.1, Sme2.5_06092.1_g00004.1, Sme2.5_06092.1_g00005.1, Sme2.5_06147.1_g00001.1, Sme2.5_06171.1_g00003.1, Sme2.5_06185.1_g00004.1, Sme2.5_06192.1_g00002.1, Sme2.5_06194.1_g00001.1,
Sme2.5_06233.1_g00003.1, Sme2.5_06249.1_g00002.1, Sme2.5_06252.1_g00001.1, Sme2.5_06258.1_g00007.1, Sme2.5_06315.1_g00003.1, Sme2.5_06347.1_g00002.1, Sme2.5_06347.1_g00004.1, Sme2.5_06361.1_g00003.1, Sme2.5_06367.1_g00001.1, Sme2.5_06381.1_g00003.1, Sme2.5_06404.1_g00002.1, Sme2.5_06416.1_g00001.1, Sme2.5_06419.1_g00002.1, Sme2.5_06419.1_g00003.1, Sme2.5_06433.1_g00004.1, Sme2.5_06433.1_g00007.1, Sme2.5_06434.1_g00006.1, Sme2.5_06449.1_g00002.1, Sme2.5_06466.1_g00002.1, Sme2.5_06487.1_g00007.1, Sme2.5_06499.1_g00002.1, Sme2.5_06507.1_g00005.1, Sme2.5_06538.1_g00003.1, Sme2.5_06574.1_g00003.1, Sme2.5_06581.1_g00001.1,
Sme2.5_06604.1_g00004.1, Sme2.5_06606.1_g00001.1, Sme2.5_06645.1_g00002.1, Sme2.5_06657.1_g00001.1, Sme2.5_06711.1_g00004.1, Sme2.5_06715.1_g00003.1, Sme2.5_06771.1_g00001.1, Sme2.5_06802.1_g00002.1, Sme2.5_06810.1_g00006.1, Sme2.5_06823.1_g00002.1, Sme2.5_06828.1_g00002.1, Sme2.5_06834.1_g00003.1, Sme2.5_06846.1_g00002.1, Sme2.5_06874.1_g00005.1, Sme2.5_06876.1_g00004.1, Sme2.5_06909.1_g00001.1, Sme2.5_06927.1_g00006.1, Sme2.5_06929.1_g00001.1, Sme2.5_06937.1_g00004.1, Sme2.5_07009.1_g00001.1, Sme2.5_07009.1_g00002.1, Sme2.5_07009.1_g00003.1, Sme2.5_07009.1_g00004.1, Sme2.5_07009.1_g00008.1, Sme2.5_07016.1_g00003.1,
Sme2.5_07022.1_g00004.1, Sme2.5_07055.1_g00014.1, Sme2.5_07057.1_g00001.1, Sme2.5_07057.1_g00002.1, Sme2.5_07057.1_g00003.1, Sme2.5_07069.1_g00004.1, Sme2.5_07081.1_g00005.1, Sme2.5_07099.1_g00004.1, Sme2.5_07100.1_g00001.1, Sme2.5_07100.1_g00004.1, Sme2.5_07100.1_g00005.1, Sme2.5_07117.1_g00003.1, Sme2.5_07176.1_g00002.1, Sme2.5_07195.1_g00003.1, Sme2.5_07216.1_g00004.1, Sme2.5_07226.1_g00001.1, Sme2.5_07231.1_g00001.1, Sme2.5_07256.1_g00001.1, Sme2.5_07267.1_g00006.1, Sme2.5_07274.1_g00002.1, Sme2.5_07296.1_g00002.1, Sme2.5_07320.1_g00003.1, Sme2.5_07370.1_g00002.1, Sme2.5_07373.1_g00002.1, Sme2.5_07376.1_g00001.1,
Sme2.5_07406.1_g00002.1, Sme2.5_07460.1_g00002.1, Sme2.5_07485.1_g00004.1, Sme2.5_07559.1_g00001.1, Sme2.5_07643.1_g00003.1, Sme2.5_07657.1_g00001.1, Sme2.5_07658.1_g00001.1, Sme2.5_07677.1_g00001.1, Sme2.5_07677.1_g00002.1, Sme2.5_07677.1_g00006.1, Sme2.5_07684.1_g00004.1, Sme2.5_07695.1_g00002.1, Sme2.5_07695.1_g00003.1, Sme2.5_07712.1_g00002.1, Sme2.5_07722.1_g00005.1, Sme2.5_07741.1_g00004.1, Sme2.5_07802.1_g00001.1, Sme2.5_07810.1_g00004.1, Sme2.5_07925.1_g00004.1, Sme2.5_07939.1_g00001.1, Sme2.5_07939.1_g00004.1, Sme2.5_08014.1_g00002.1, Sme2.5_08022.1_g00003.1, Sme2.5_08054.1_g00001.1, Sme2.5_08058.1_g00006.1,
Sme2.5_08065.1_g00002.1, Sme2.5_08108.1_g00004.1, Sme2.5_08109.1_g00002.1, Sme2.5_08155.1_g00001.1, Sme2.5_08196.1_g00003.1, Sme2.5_08196.1_g00004.1, Sme2.5_08219.1_g00003.1, Sme2.5_08228.1_g00005.1, Sme2.5_08243.1_g00003.1, Sme2.5_08253.1_g00003.1, Sme2.5_08267.1_g00002.1, Sme2.5_08368.1_g00003.1, Sme2.5_08410.1_g00001.1, Sme2.5_08424.1_g00002.1, Sme2.5_08430.1_g00011.1, Sme2.5_08490.1_g00001.1, Sme2.5_08506.1_g00001.1, Sme2.5_08508.1_g00005.1, Sme2.5_08511.1_g00004.1, Sme2.5_08532.1_g00001.1, Sme2.5_08562.1_g00002.1, Sme2.5_08599.1_g00001.1, Sme2.5_08647.1_g00001.1, Sme2.5_08660.1_g00001.1, Sme2.5_08685.1_g00002.1,
Sme2.5_08692.1_g00002.1, Sme2.5_08704.1_g00002.1, Sme2.5_08719.1_g00001.1, Sme2.5_08730.1_g00003.1, Sme2.5_08739.1_g00002.1, Sme2.5_08739.1_g00003.1, Sme2.5_08746.1_g00001.1, Sme2.5_08777.1_g00003.1, Sme2.5_08796.1_g00002.1, Sme2.5_08821.1_g00005.1, Sme2.5_08821.1_g00006.1, Sme2.5_08824.1_g00002.1, Sme2.5_08848.1_g00001.1, Sme2.5_08851.1_g00002.1, Sme2.5_08889.1_g00002.1, Sme2.5_08891.1_g00001.1, Sme2.5_08939.1_g00004.1, Sme2.5_08952.1_g00001.1, Sme2.5_08952.1_g00002.1, Sme2.5_08957.1_g00003.1, Sme2.5_08967.1_g00001.1, Sme2.5_08973.1_g00005.1, Sme2.5_08995.1_g00002.1, Sme2.5_09007.1_g00004.1, Sme2.5_09007.1_g00005.1,
Sme2.5_09010.1_g00001.1, Sme2.5_09020.1_g00003.1, Sme2.5_09027.1_g00001.1, Sme2.5_09053.1_g00002.1, Sme2.5_09063.1_g00001.1, Sme2.5_09067.1_g00002.1, Sme2.5_09099.1_g00002.1, Sme2.5_09103.1_g00005.1, Sme2.5_09114.1_g00002.1, Sme2.5_09142.1_g00001.1, Sme2.5_09148.1_g00002.1, Sme2.5_09253.1_g00002.1, Sme2.5_09253.1_g00003.1, Sme2.5_09253.1_g00004.1, Sme2.5_09253.1_g00005.1, Sme2.5_09319.1_g00001.1, Sme2.5_09358.1_g00003.1, Sme2.5_09433.1_g00001.1, Sme2.5_09453.1_g00001.1, Sme2.5_09455.1_g00002.1, Sme2.5_09478.1_g00002.1, Sme2.5_09484.1_g00005.1, Sme2.5_09497.1_g00003.1, Sme2.5_09497.1_g00006.1, Sme2.5_09502.1_g00001.1,
Sme2.5_09519.1_g00001.1, Sme2.5_09543.1_g00001.1, Sme2.5_09565.1_g00002.1, Sme2.5_09638.1_g00002.1, Sme2.5_09646.1_g00001.1, Sme2.5_09709.1_g00001.1, Sme2.5_09733.1_g00001.1, Sme2.5_09774.1_g00002.1, Sme2.5_09785.1_g00003.1, Sme2.5_09833.1_g00002.1, Sme2.5_09898.1_g00002.1, Sme2.5_09901.1_g00003.1, Sme2.5_09942.1_g00001.1, Sme2.5_09954.1_g00002.1, Sme2.5_09977.1_g00002.1, Sme2.5_10019.1_g00004.1, Sme2.5_10051.1_g00003.1, Sme2.5_10127.1_g00001.1, Sme2.5_10140.1_g00003.1, Sme2.5_10165.1_g00002.1, Sme2.5_10171.1_g00002.1, Sme2.5_10183.1_g00001.1, Sme2.5_10191.1_g00002.1, Sme2.5_10195.1_g00001.1, Sme2.5_10229.1_g00001.1,
Sme2.5_10242.1_g00004.1, Sme2.5_10242.1_g00005.1, Sme2.5_10253.1_g00001.1, Sme2.5_10268.1_g00001.1, Sme2.5_10331.1_g00001.1, Sme2.5_10351.1_g00001.1, Sme2.5_10391.1_g00001.1, Sme2.5_10391.1_g00002.1, Sme2.5_10391.1_g00005.1, Sme2.5_10393.1_g00003.1, Sme2.5_10393.1_g00004.1, Sme2.5_10414.1_g00001.1, Sme2.5_10428.1_g00004.1, Sme2.5_10430.1_g00001.1, Sme2.5_10508.1_g00002.1, Sme2.5_10512.1_g00002.1, Sme2.5_10525.1_g00004.1, Sme2.5_10541.1_g00002.1, Sme2.5_10623.1_g00001.1, Sme2.5_10635.1_g00001.1, Sme2.5_10639.1_g00004.1, Sme2.5_10667.1_g00001.1, Sme2.5_10685.1_g00004.1, Sme2.5_10820.1_g00001.1, Sme2.5_10839.1_g00001.1,
Sme2.5_10857.1_g00001.1, Sme2.5_10857.1_g00002.1, Sme2.5_10903.1_g00003.1, Sme2.5_10903.1_g00004.1, Sme2.5_10959.1_g00002.1, Sme2.5_11041.1_g00003.1, Sme2.5_11068.1_g00001.1, Sme2.5_11093.1_g00001.1, Sme2.5_11093.1_g00002.1, Sme2.5_11106.1_g00001.1, Sme2.5_11181.1_g00003.1, Sme2.5_11192.1_g00001.1, Sme2.5_11213.1_g00002.1, Sme2.5_11217.1_g00001.1, Sme2.5_11301.1_g00003.1, Sme2.5_11335.1_g00001.1, Sme2.5_11359.1_g00004.1, Sme2.5_11363.1_g00002.1, Sme2.5_11371.1_g00003.1, Sme2.5_11376.1_g00001.1, Sme2.5_11379.1_g00006.1, Sme2.5_11491.1_g00001.1, Sme2.5_11582.1_g00001.1, Sme2.5_11610.1_g00001.1, Sme2.5_11620.1_g00001.1,
Sme2.5_11620.1_g00002.1, Sme2.5_11652.1_g00002.1, Sme2.5_11732.1_g00001.1, Sme2.5_11740.1_g00003.1, Sme2.5_11854.1_g00002.1, Sme2.5_11932.1_g00003.1, Sme2.5_11932.1_g00004.1, Sme2.5_11974.1_g00001.1, Sme2.5_11981.1_g00001.1, Sme2.5_12007.1_g00001.1, Sme2.5_12029.1_g00001.1, Sme2.5_12066.1_g00001.1, Sme2.5_12086.1_g00001.1, Sme2.5_12100.1_g00001.1, Sme2.5_12100.1_g00003.1, Sme2.5_12100.1_g00004.1, Sme2.5_12140.1_g00003.1, Sme2.5_12140.1_g00004.1, Sme2.5_12156.1_g00001.1, Sme2.5_12156.1_g00002.1, Sme2.5_12192.1_g00002.1, Sme2.5_12193.1_g00001.1, Sme2.5_12245.1_g00001.1, Sme2.5_12245.1_g00002.1, Sme2.5_12309.1_g00002.1,
Sme2.5_12345.1_g00001.1, Sme2.5_12365.1_g00004.1, Sme2.5_12391.1_g00001.1, Sme2.5_12397.1_g00001.1, Sme2.5_12406.1_g00001.1, Sme2.5_12421.1_g00004.1, Sme2.5_12463.1_g00001.1, Sme2.5_12488.1_g00001.1, Sme2.5_12490.1_g00001.1, Sme2.5_12536.1_g00001.1, Sme2.5_12599.1_g00004.1, Sme2.5_12621.1_g00001.1, Sme2.5_12635.1_g00003.1, Sme2.5_12650.1_g00001.1, Sme2.5_12650.1_g00002.1, Sme2.5_12699.1_g00003.1, Sme2.5_12699.1_g00004.1, Sme2.5_12713.1_g00001.1, Sme2.5_12729.1_g00001.1, Sme2.5_12787.1_g00001.1, Sme2.5_12819.1_g00004.1, Sme2.5_12847.1_g00002.1, Sme2.5_12850.1_g00001.1, Sme2.5_12894.1_g00001.1, Sme2.5_12966.1_g00001.1,
Sme2.5_12966.1_g00002.1, Sme2.5_13041.1_g00001.1, Sme2.5_13085.1_g00004.1, Sme2.5_13156.1_g00003.1, Sme2.5_13165.1_g00001.1, Sme2.5_13252.1_g00002.1, Sme2.5_13252.1_g00004.1, Sme2.5_13314.1_g00001.1, Sme2.5_13348.1_g00001.1, Sme2.5_13386.1_g00003.1, Sme2.5_13421.1_g00001.1, Sme2.5_13437.1_g00001.1, Sme2.5_13474.1_g00002.1, Sme2.5_13549.1_g00002.1, Sme2.5_13578.1_g00001.1, Sme2.5_13751.1_g00003.1, Sme2.5_13790.1_g00003.1, Sme2.5_13831.1_g00002.1, Sme2.5_13839.1_g00002.1, Sme2.5_13886.1_g00001.1, Sme2.5_13913.1_g00001.1, Sme2.5_13913.1_g00002.1, Sme2.5_13913.1_g00004.1, Sme2.5_13943.1_g00001.1, Sme2.5_13987.1_g00001.1,
Sme2.5_13987.1_g00003.1, Sme2.5_13987.1_g00005.1, Sme2.5_13987.1_g00008.1, Sme2.5_14004.1_g00001.1, Sme2.5_14004.1_g00002.1, Sme2.5_14004.1_g00003.1, Sme2.5_14004.1_g00004.1, Sme2.5_14068.1_g00001.1, Sme2.5_14210.1_g00002.1, Sme2.5_14211.1_g00001.1, Sme2.5_14211.1_g00002.1, Sme2.5_14239.1_g00001.1, Sme2.5_14346.1_g00002.1, Sme2.5_14352.1_g00001.1, Sme2.5_14479.1_g00002.1, Sme2.5_14501.1_g00002.1, Sme2.5_14507.1_g00002.1, Sme2.5_14517.1_g00001.1, Sme2.5_14533.1_g00001.1, Sme2.5_14551.1_g00003.1, Sme2.5_14575.1_g00001.1, Sme2.5_14586.1_g00001.1, Sme2.5_14590.1_g00001.1, Sme2.5_14646.1_g00001.1, Sme2.5_14652.1_g00002.1,
Sme2.5_14676.1_g00003.1, Sme2.5_14739.1_g00001.1, Sme2.5_14804.1_g00001.1, Sme2.5_14804.1_g00002.1, Sme2.5_14804.1_g00003.1, Sme2.5_14804.1_g00004.1, Sme2.5_14804.1_g00005.1, Sme2.5_14804.1_g00006.1, Sme2.5_14807.1_g00003.1, Sme2.5_14835.1_g00001.1, Sme2.5_14935.1_g00001.1, Sme2.5_14961.1_g00002.1, Sme2.5_14970.1_g00002.1, Sme2.5_15047.1_g00002.1, Sme2.5_15076.1_g00001.1, Sme2.5_15076.1_g00002.1, Sme2.5_15076.1_g00003.1, Sme2.5_15117.1_g00001.1, Sme2.5_15119.1_g00001.1, Sme2.5_15142.1_g00001.1, Sme2.5_15167.1_g00001.1, Sme2.5_15184.1_g00003.1, Sme2.5_15217.1_g00001.1, Sme2.5_15318.1_g00001.1, Sme2.5_15318.1_g00002.1,
Sme2.5_15377.1_g00001.1, Sme2.5_15378.1_g00001.1, Sme2.5_15415.1_g00001.1, Sme2.5_15448.1_g00002.1, Sme2.5_15470.1_g00001.1, Sme2.5_15560.1_g00001.1, Sme2.5_15592.1_g00002.1, Sme2.5_15592.1_g00003.1, Sme2.5_15602.1_g00001.1, Sme2.5_15628.1_g00001.1, Sme2.5_15628.1_g00002.1, Sme2.5_15628.1_g00003.1, Sme2.5_15653.1_g00001.1, Sme2.5_15745.1_g00001.1, Sme2.5_15755.1_g00001.1, Sme2.5_15782.1_g00001.1, Sme2.5_15801.1_g00001.1, Sme2.5_15810.1_g00001.1, Sme2.5_15810.1_g00003.1, Sme2.5_15874.1_g00001.1, Sme2.5_15876.1_g00001.1, Sme2.5_15882.1_g00001.1, Sme2.5_15897.1_g00001.1, Sme2.5_15918.1_g00001.1, Sme2.5_15946.1_g00001.1,
Sme2.5_15970.1_g00001.1, Sme2.5_15987.1_g00001.1, Sme2.5_16150.1_g00001.1, Sme2.5_16150.1_g00003.1, Sme2.5_16150.1_g00004.1, Sme2.5_16150.1_g00006.1, Sme2.5_16156.1_g00001.1, Sme2.5_16200.1_g00001.1, Sme2.5_16236.1_g00001.1, Sme2.5_16330.1_g00001.1, Sme2.5_16336.1_g00001.1, Sme2.5_16362.1_g00001.1, Sme2.5_16414.1_g00001.1, Sme2.5_16442.1_g00003.1, Sme2.5_16525.1_g00002.1, Sme2.5_16526.1_g00002.1, Sme2.5_16640.1_g00002.1, Sme2.5_16723.1_g00001.1, Sme2.5_16735.1_g00001.1, Sme2.5_16790.1_g00002.1, Sme2.5_16790.1_g00003.1, Sme2.5_16844.1_g00001.1, Sme2.5_16870.1_g00001.1, Sme2.5_16897.1_g00001.1, Sme2.5_17228.1_g00001.1,
Sme2.5_17229.1_g00002.1, Sme2.5_17524.1_g00001.1, Sme2.5_17549.1_g00001.1, Sme2.5_17727.1_g00002.1, Sme2.5_17749.1_g00006.1, Sme2.5_17812.1_g00001.1, Sme2.5_17853.1_g00001.1, Sme2.5_17853.1_g00002.1, Sme2.5_18080.1_g00001.1, Sme2.5_18082.1_g00002.1, Sme2.5_18085.1_g00001.1, Sme2.5_18210.1_g00002.1, Sme2.5_18251.1_g00003.1, Sme2.5_18334.1_g00001.1, Sme2.5_18338.1_g00003.1, Sme2.5_18338.1_g00004.1, Sme2.5_18358.1_g00001.1, Sme2.5_18358.1_g00002.1, Sme2.5_18397.1_g00002.1, Sme2.5_18422.1_g00001.1, Sme2.5_18485.1_g00001.1, Sme2.5_18578.1_g00001.1, Sme2.5_18623.1_g00001.1, Sme2.5_18685.1_g00001.1, Sme2.5_18713.1_g00001.1,
Sme2.5_18713.1_g00002.1, Sme2.5_18713.1_g00003.1, Sme2.5_18713.1_g00004.1, Sme2.5_18790.1_g00001.1, Sme2.5_18790.1_g00002.1, Sme2.5_18878.1_g00001.1, Sme2.5_18878.1_g00002.1, Sme2.5_18907.1_g00001.1, Sme2.5_18940.1_g00002.1, Sme2.5_18992.1_g00001.1, Sme2.5_19062.1_g00001.1, Sme2.5_19099.1_g00002.1, Sme2.5_19099.1_g00003.1, Sme2.5_19454.1_g00001.1, Sme2.5_19472.1_g00001.1, Sme2.5_19472.1_g00002.1, Sme2.5_19738.1_g00001.1, Sme2.5_19779.1_g00001.1, Sme2.5_19785.1_g00001.1, Sme2.5_19952.1_g00002.1, Sme2.5_19996.1_g00002.1, Sme2.5_20314.1_g00001.1, Sme2.5_20394.1_g00001.1, Sme2.5_20425.1_g00001.1, Sme2.5_20480.1_g00001.1,
Sme2.5_20485.1_g00001.1, Sme2.5_20485.1_g00002.1, Sme2.5_20618.1_g00001.1, Sme2.5_20706.1_g00001.1, Sme2.5_20849.1_g00002.1, Sme2.5_20873.1_g00001.1, Sme2.5_21000.1_g00001.1, Sme2.5_21039.1_g00001.1, Sme2.5_21048.1_g00001.1, Sme2.5_21087.1_g00001.1, Sme2.5_21119.1_g00001.1, Sme2.5_21175.1_g00001.1, Sme2.5_21185.1_g00001.1, Sme2.5_21406.1_g00001.1, Sme2.5_21436.1_g00001.1, Sme2.5_21456.1_g00001.1, Sme2.5_21508.1_g00001.1, Sme2.5_21554.1_g00001.1, Sme2.5_21719.1_g00001.1, Sme2.5_21760.1_g00001.1, Sme2.5_21782.1_g00001.1, Sme2.5_21806.1_g00001.1, Sme2.5_21953.1_g00002.1, Sme2.5_22130.1_g00001.1, Sme2.5_22153.1_g00001.1,
Sme2.5_22522.1_g00001.1, Sme2.5_22690.1_g00001.1, Sme2.5_22691.1_g00003.1, Sme2.5_22886.1_g00001.1, Sme2.5_22971.1_g00001.1, Sme2.5_22971.1_g00002.1, Sme2.5_23016.1_g00001.1, Sme2.5_23056.1_g00001.1, Sme2.5_23060.1_g00001.1, Sme2.5_23335.1_g00002.1, Sme2.5_23612.1_g00001.1, Sme2.5_23637.1_g00001.1, Sme2.5_23723.1_g00001.1, Sme2.5_23859.1_g00001.1, Sme2.5_23859.1_g00002.1, Sme2.5_23923.1_g00001.1, Sme2.5_23935.1_g00001.1, Sme2.5_23951.1_g00001.1, Sme2.5_23961.1_g00001.1, Sme2.5_24080.1_g00001.1, Sme2.5_24239.1_g00001.1, Sme2.5_24243.1_g00001.1, Sme2.5_24245.1_g00001.1, Sme2.5_24370.1_g00001.1, Sme2.5_24538.1_g00001.1,
Sme2.5_24538.1_g00003.1, Sme2.5_24767.1_g00001.1, Sme2.5_25065.1_g00001.1, Sme2.5_25065.1_g00002.1, Sme2.5_25440.1_g00001.1, Sme2.5_25594.1_g00001.1, Sme2.5_25718.1_g00002.1, Sme2.5_25902.1_g00001.1, Sme2.5_26079.1_g00001.1, Sme2.5_26245.1_g00001.1, Sme2.5_26270.1_g00001.1, Sme2.5_26370.1_g00001.1, Sme2.5_26404.1_g00001.1, Sme2.5_26446.1_g00001.1, Sme2.5_26510.1_g00001.1, Sme2.5_27233.1_g00001.1, Sme2.5_27320.1_g00001.1, Sme2.5_27362.1_g00001.1, Sme2.5_27372.1_g00001.1, Sme2.5_27387.1_g00001.1, Sme2.5_27559.1_g00001.1, Sme2.5_27926.1_g00001.1, Sme2.5_28064.1_g00001.1, Sme2.5_28213.1_g00001.1, Sme2.5_28496.1_g00001.1,
Sme2.5_28578.1_g00001.1, Sme2.5_28588.1_g00001.1, Sme2.5_28772.1_g00001.1, Sme2.5_28910.1_g00001.1, Sme2.5_29122.1_g00001.1, Sme2.5_29132.1_g00001.1, Sme2.5_29132.1_g00002.1, Sme2.5_29617.1_g00001.1, Sme2.5_29970.1_g00001.1, Sme2.5_29981.1_g00001.1, Sme2.5_30068.1_g00001.1, Sme2.5_30146.1_g00001.1, Sme2.5_30280.1_g00001.1, Sme2.5_30403.1_g00001.1, Sme2.5_30543.1_g00001.1, Sme2.5_30726.1_g00001.1, Sme2.5_31641.1_g00001.1, Sme2.5_32012.1_g00001.1
